Organism: Neogobius melanostomus. Proteins placed by automatic annotation (unreviewed entries).

Sub-pathway: (R)-lactate from methylglyoxal
Step 1 of 2: lactoylglutathione lyase (EC 4.4.1.5). Genes: ENSNMLG00000013219.1 (A0A8C6TDH9)
  (R)-S-lactoylglutathione = methylglyoxal + glutathione [RHEA:19069]

Not placed at a step:
Other members. Genes: ENSNMLG00000026825.1 (A0A8C6V0E6)

Pathway: methylglyoxal degradation (secondary metabolite metabolism) in Neogobius melanostomus.
